Organism: Pedobacter yulinensis. Proteins placed by automatic annotation (unreviewed entries).

Member: gamma-glutamyltransferase (EC 2.3.2.2); glutathione gamma-glutamate hydrolase (EC 3.4.19.13). Genes: ggt (C7T94_06500, A0A2T3HQ72)
  an N-terminal (5-L-glutamyl)-[peptide] + an alpha-amino acid = 5-L-glutamyl amino acid + an N-terminal L-alpha-aminoacyl-[peptide] [RHEA:23904]
  an S-substituted glutathione + H2O = an S-substituted L-cysteinylglycine + L-glutamate [RHEA:59468]
  glutathione + H2O = L-cysteinylglycine + L-glutamate [RHEA:28807]

Pathway: glutathione metabolism (sulfur metabolism) in Pedobacter yulinensis.
